MapMan bin: Protein biosynthesis > ribosome biogenesis > small ribosomal subunit (SSU) > SSU proteome
Species: Acer truncatum
Database: MapMan bin assignment (PLAZA 5.0)
Identifier: 17.1.3.1
Parent bin: Protein biosynthesis > ribosome biogenesis > small ribosomal subunit (SSU)
Child terms with annotated genes: Protein biosynthesis > ribosome biogenesis > small ribosomal subunit (SSU) > SSU proteome > component RPSa (2); Protein biosynthesis > ribosome biogenesis > small ribosomal subunit (SSU) > SSU proteome > component RPS9 (3); Protein biosynthesis > ribosome biogenesis > small ribosomal subunit (SSU) > SSU proteome > component RPS10 (3); Protein biosynthesis > ribosome biogenesis > small ribosomal subunit (SSU) > SSU proteome > component RPS11 (1); Protein biosynthesis > ribosome biogenesis > small ribosomal subunit (SSU) > SSU proteome > component RPS12 (1); Protein biosynthesis > ribosome biogenesis > small ribosomal subunit (SSU) > SSU proteome > component RPS13 (6); Protein biosynthesis > ribosome biogenesis > small ribosomal subunit (SSU) > SSU proteome > component RPS14 (3); Protein biosynthesis > ribosome biogenesis > small ribosomal subunit (SSU) > SSU proteome > component RPS15 (3); Protein biosynthesis > ribosome biogenesis > small ribosomal subunit (SSU) > SSU proteome > component RPS15a (4); Protein biosynthesis > ribosome biogenesis > small ribosomal subunit (SSU) > SSU proteome > component RPS16 (3); Protein biosynthesis > ribosome biogenesis > small ribosomal subunit (SSU) > SSU proteome > component RPS17 (2); Protein biosynthesis > ribosome biogenesis > small ribosomal subunit (SSU) > SSU proteome > component RPS2 (2); Protein biosynthesis > ribosome biogenesis > small ribosomal subunit (SSU) > SSU proteome > component RPS18 (5); Protein biosynthesis > ribosome biogenesis > small ribosomal subunit (SSU) > SSU proteome > component RPS19 (2); Protein biosynthesis > ribosome biogenesis > small ribosomal subunit (SSU) > SSU proteome > component RPS20 (3); Protein biosynthesis > ribosome biogenesis > small ribosomal subunit (SSU) > SSU proteome > component RPS21 (3); Protein biosynthesis > ribosome biogenesis > small ribosomal subunit (SSU) > SSU proteome > component RPS23 (3); Protein biosynthesis > ribosome biogenesis > small ribosomal subunit (SSU) > SSU proteome > component RPS24 (1); Protein biosynthesis > ribosome biogenesis > small ribosomal subunit (SSU) > SSU proteome > component RPS25 (6); Protein biosynthesis > ribosome biogenesis > small ribosomal subunit (SSU) > SSU proteome > component RPS26 (2); Protein biosynthesis > ribosome biogenesis > small ribosomal subunit (SSU) > SSU proteome > component RPS27 (1); Protein biosynthesis > ribosome biogenesis > small ribosomal subunit (SSU) > SSU proteome > component RPS27a (6); Protein biosynthesis > ribosome biogenesis > small ribosomal subunit (SSU) > SSU proteome > component RPS3 (2); Protein biosynthesis > ribosome biogenesis > small ribosomal subunit (SSU) > SSU proteome > component RPS28 (2); Protein biosynthesis > ribosome biogenesis > small ribosomal subunit (SSU) > SSU proteome > component RPS29 (3); Protein biosynthesis > ribosome biogenesis > small ribosomal subunit (SSU) > SSU proteome > component RPS30 (2); Protein biosynthesis > ribosome biogenesis > small ribosomal subunit (SSU) > SSU proteome > associated component RACK1 (1); Protein biosynthesis > ribosome biogenesis > small ribosomal subunit (SSU) > SSU proteome > component RPS3a (3); Protein biosynthesis > ribosome biogenesis > small ribosomal subunit (SSU) > SSU proteome > component RPS4 (3); Protein biosynthesis > ribosome biogenesis > small ribosomal subunit (SSU) > SSU proteome > component RPS5 (2); Protein biosynthesis > ribosome biogenesis > small ribosomal subunit (SSU) > SSU proteome > component RPS6 (2); Protein biosynthesis > ribosome biogenesis > small ribosomal subunit (SSU) > SSU proteome > component RPS7 (2); Protein biosynthesis > ribosome biogenesis > small ribosomal subunit (SSU) > SSU proteome > component RPS8 (1)

Protein biosynthesis > ribosome biogenesis > small ribosomal subunit (SSU) > SSU proteome > component RPSa (2):
- Atru.chr1.4128
- Atru.chr8.626

Protein biosynthesis > ribosome biogenesis > small ribosomal subunit (SSU) > SSU proteome > component RPS9 (3):
- Atru.chr9.2279
- Atru.chr11.1824
- Atru.chr8.138

Protein biosynthesis > ribosome biogenesis > small ribosomal subunit (SSU) > SSU proteome > component RPS10 (3):
Atru.chr1.352 Atru.chr9.2127 Atru.ctg97_1.29

Protein biosynthesis > ribosome biogenesis > small ribosomal subunit (SSU) > SSU proteome > component RPS11 (1):
Atru.chr7.269

Protein biosynthesis > ribosome biogenesis > small ribosomal subunit (SSU) > SSU proteome > component RPS12 (1):
Atru.chr7.60

Protein biosynthesis > ribosome biogenesis > small ribosomal subunit (SSU) > SSU proteome > component RPS13 (6):
Atru.chr1.650 Atru.chr2.2846 Atru.chr2.2901 Atru.chr2.2903 Atru.chr5.295 Atru.chr8.758

Protein biosynthesis > ribosome biogenesis > small ribosomal subunit (SSU) > SSU proteome > component RPS14 (3):
- Atru.chr10.1254
- Atru.chr3.3193
- Atru.chr8.1465

Protein biosynthesis > ribosome biogenesis > small ribosomal subunit (SSU) > SSU proteome > component RPS15 (3):
Atru.chr11.175, Atru.chr4.2232, Atru.chr5.1598

Protein biosynthesis > ribosome biogenesis > small ribosomal subunit (SSU) > SSU proteome > component RPS15a (4):
Atru.chr3.3827 Atru.chr7.1527 Atru.chr12.512 Atru.chr8.1929

Protein biosynthesis > ribosome biogenesis > small ribosomal subunit (SSU) > SSU proteome > component RPS16 (3):
Atru.chr2.315, Atru.chr4.2518, Atru.chr5.2651

Protein biosynthesis > ribosome biogenesis > small ribosomal subunit (SSU) > SSU proteome > component RPS17 (2):
Atru.chr12.1056, Atru.chr8.1415

Protein biosynthesis > ribosome biogenesis > small ribosomal subunit (SSU) > SSU proteome > component RPS2 (2):
- Atru.chr1.1074
- Atru.chr2.2042

Protein biosynthesis > ribosome biogenesis > small ribosomal subunit (SSU) > SSU proteome > component RPS18 (5):
- Atru.chr13.2008
- Atru.ctg752_3.78
- Atru.chr9.2474
- Atru.chr7.1004
- Atru.chr6.1042

Protein biosynthesis > ribosome biogenesis > small ribosomal subunit (SSU) > SSU proteome > component RPS19 (2):
- Atru.chr8.415
- Atru.chr9.410

Protein biosynthesis > ribosome biogenesis > small ribosomal subunit (SSU) > SSU proteome > component RPS20 (3):
Atru.chr1.659, Atru.chr13.89, Atru.chr5.293

Protein biosynthesis > ribosome biogenesis > small ribosomal subunit (SSU) > SSU proteome > component RPS21 (3):
Atru.chr2.25, Atru.chr2.3708, Atru.chr4.2833

Protein biosynthesis > ribosome biogenesis > small ribosomal subunit (SSU) > SSU proteome > component RPS23 (3):
- Atru.chr8.2557
- Atru.chr12.639
- Atru.chr3.3718

Protein biosynthesis > ribosome biogenesis > small ribosomal subunit (SSU) > SSU proteome > component RPS24 (1):
Atru.chr4.2467

Protein biosynthesis > ribosome biogenesis > small ribosomal subunit (SSU) > SSU proteome > component RPS25 (6):
- Atru.chr12.1028
- Atru.chr3.3234
- Atru.chr5.3050
- Atru.chr2.1284
- Atru.chr12.1031
- Atru.chr4.633

Protein biosynthesis > ribosome biogenesis > small ribosomal subunit (SSU) > SSU proteome > component RPS26 (2):
Atru.chr1.2512 Atru.chr12.168

Protein biosynthesis > ribosome biogenesis > small ribosomal subunit (SSU) > SSU proteome > component RPS27 (1):
- Atru.chr6.2714

Protein biosynthesis > ribosome biogenesis > small ribosomal subunit (SSU) > SSU proteome > component RPS27a (6):
Atru.chr11.2063, Atru.chr13.1332, Atru.chr13.1375, Atru.chr2.3874, Atru.chr4.869, Atru.chr5.914

Protein biosynthesis > ribosome biogenesis > small ribosomal subunit (SSU) > SSU proteome > component RPS3 (2):
- Atru.chr7.1860
- Atru.chr7.1672

Protein biosynthesis > ribosome biogenesis > small ribosomal subunit (SSU) > SSU proteome > component RPS28 (2):
Atru.chr6.2161 Atru.chr8.1233

Protein biosynthesis > ribosome biogenesis > small ribosomal subunit (SSU) > SSU proteome > component RPS29 (3):
- Atru.chr13.812
- Atru.chr5.2383
- Atru.chr5.1718

Protein biosynthesis > ribosome biogenesis > small ribosomal subunit (SSU) > SSU proteome > component RPS30 (2):
- Atru.chr7.1516
- Atru.chr1.3611

Protein biosynthesis > ribosome biogenesis > small ribosomal subunit (SSU) > SSU proteome > associated component RACK1 (1):
Atru.chr9.953

Protein biosynthesis > ribosome biogenesis > small ribosomal subunit (SSU) > SSU proteome > component RPS3a (3):
- Atru.chr4.2408
- Atru.chr2.782
- Atru.chr4.2385

Protein biosynthesis > ribosome biogenesis > small ribosomal subunit (SSU) > SSU proteome > component RPS4 (3):
Atru.chr7.1565, Atru.chr7.1563, Atru.chr3.4139

Protein biosynthesis > ribosome biogenesis > small ribosomal subunit (SSU) > SSU proteome > component RPS5 (2):
Atru.chr1.1536 Atru.chr8.1234

Protein biosynthesis > ribosome biogenesis > small ribosomal subunit (SSU) > SSU proteome > component RPS6 (2):
Atru.chr3.1359, Atru.chr6.1185

Protein biosynthesis > ribosome biogenesis > small ribosomal subunit (SSU) > SSU proteome > component RPS7 (2):
Atru.chr1.1687, Atru.chr9.842

Protein biosynthesis > ribosome biogenesis > small ribosomal subunit (SSU) > SSU proteome > component RPS8 (1):
- Atru.chr6.1452
